Alpha-ribazole biosynthesis in Centipeda timonae

Class: Nucleoside biosynthesis. Proteins placed by automatic annotation (unreviewed entries).

Sub-pathway: alpha-ribazole from 5,6-dimethylbenzimidazole
Step 1 of 2: nicotinate-nucleotide--dimethylbenzimidazole phosphoribosyltransferase (EC 2.4.2.21). Genes: H1B31_07300 (A0A7G7VHV3)
  5,6-dimethylbenzimidazole + nicotinate beta-D-ribonucleotide = alpha-ribazole 5'-phosphate + nicotinate + H(+) [RHEA:11196]
